Organism: Populus trichocarpa
Source: PoplarCyc Gramene table (computationally predicted pathway/genome database)

Reaction steps:
1. ammonium + 2-oxoglutarate + NADPH + H+ <=> L-glutamate + H2O + NADP+ (EC 1.4.1.4)
   enzyme: glutamate dehydrogenase (NADP+), encoded by GDPS-46407

Genes (1): GDPS-46407

Pathway name: glutamate biosynthesis III

Identifier: GLUTSYNIII-PWY
Pathway class: L-glutamate Biosynthesis
Linked pathways: 2-oxoglutarate -> TCA cycle; L-glutamate -> glutamine biosynthesis I -> L-Ornithine Biosynthesis -> L-arginine Biosynthesis -> proline biosynthesis I
Evidence in the reference record: experimental

Summary (from the reference record of this pathway):
This Pathway in Bacteria:

Escherichia coli K-12 can synthesize glutamate from ammonia in two pathways. In addition, if complex sources of nitrogen are available, other pathways (see below) become active and take over glutamate synthesis.

The pathway shown here synthesizes L-glutamate directly from ammonia, 2-oxoglutarate, and NADPH. The other is a cyclic pathway, which consists of two steps and requires ATP, and is described at ammonia assimilation cycle III).

Unlike the cyclic pathway, the pathway shown here does not require ATP to drive the reaction. The Km for ammonia of this reaction is much higher than that of the ATP-driven cyclic pathway.

Expression of the two ammonia-to-glutamate pathways is regulated so that they operate under different environmental circumstances. The ATP-independent pathway functions when ammonia is abundant; the ATP-driven pathway functions when concentrations of ammonia are low. The ATP-independent pathway offers significant energy savings over the ATP-driven pathway, as the latter uses over 10 percent of the cell's total expenditure of ATP when it is active [PMID 11807064].

If complex sources of nitrogen are available, glutamate can be synthesized from arginine ( L-arginine degradation II (AST pathway)) or proline ( L-proline degradation) or from α-ketoglutarate by transamination of the amino group from arginine or aspartate.

The complexity of glutamate biosynthesis reflects the quantitatively central role that the amino acid plays in the metabolism of Escherichia coli. It is a major constituent of E. coli's proteins and because it is a major nitrogen donor for other biosyntheses, about 80% of the cell's nitrogen flows through glutamate when Escherichia coli is growing on a medium containing ammonia as the total source of nitrogen.

This Pathway in Yeast:

Like Escherichia coli K-12 yeast cells contain 2 pathways for the synthesis of glutamate. One of the pathways, shown here, is mediated by two isoforms of glutamate dehydrogenase, encoded by GDH1 and GDH3 [PMID 2989290, 9287019] (this pathway), while the second pathway is driven by the combined activities of glutamine synthetase and glutamate synthase, encoded by GLN1 and GLT1, respectively [PMID 2570348, 8923741] (see ammonia assimilation cycle III).

Studies of GDH1 and GDH3 regulation indicate that the cell uses these isoforms under different growth conditions [PMID 11562373]. Expression of GDH3 is induced by ethanol and repressed by glucose, whereas GDH1 expression is high in either carbon source. Gdh1p uses α-ketoglutarate at a higher rate than Gdh3p. Thus, under fermentative growth conditions, Gdh1p drives glutamate biosynthesis, whereas in nonfermentable or limiting carbon sources, Gdh3p is the key isoform involved in balancing distribution of α-ketoglutarate to glutamate biosynthesis and energy metabolism.
